Organism: Moraxella bovoculi 237. Proteins placed by automatic annotation (unreviewed entries).

Other members. Genes: efp (MBO_05672, A0A066UD15)

Pathway: polypeptide chain elongation (protein biosynthesis) in Moraxella bovoculi 237.
